Target: S1pr4
Organism: Mus musculus (translated from human by orthology)
Identifier: Q9Z0L1
Protein name: Sphingosine 1-phosphate receptor 4

Regulation collected from pathway and interaction resources:
Creb1 (Cyclic AMP-responsive element-binding protein 1) activates S1pr4 [SPIKE; PMID 20864035]
Gnai2 (Guanine nucleotide-binding protein G(i) subunit alpha-2) acts on S1pr4 [CellTalkDB, EMBRACE, Fantom5, STRING, Wang, iTALK; PMID 32196115]
Binding partners, no direction known: Gna12 [HPRD, SPIKE, Wang; PMID 12761884, 16189514]